A KEGG organism pathway
Organism: Corynebacterium diphtheriae HC03 (Prokaryotes > Bacteria > Actinomycetota > Corynebacterium)
The steps and any description are KEGG's general ones. This genome's genes are matched to them by orthology.

## Reaction sequence 1
Step 1: D-Glucose 1-phosphate => dTDP-glucose. dTTP + D-Glucose 1-phosphate <=> Diphosphate + dTDP-glucose (R02328, EC 2.7.7.24). Catalysed by glucose-1-phosphate thymidylyltransferase: rmlA (CDHC03_0290).
Step 2: dTDP-glucose => dTDP-4-oxo-6-deoxy-D-glucose. dTDP-glucose <=> dTDP-4-oxo-6-deoxy-D-glucose + H2O (R06513, EC 4.2.1.46). Catalysed by dTDP-glucose 4,6-dehydratase: rmlB (CDHC03_0292).
Step 3: dTDP-4-oxo-6-deoxy-D-glucose <=> dTDP-4-dehydro-beta-L-rhamnose (R06514, EC 5.1.3.13). Catalysed by dTDP-4-dehydrorhamnose 3,5-epimerase/reductase: rmlD (CDHC03_0291).
Step 4: dTDP-4-dehydro-beta-L-rhamnose => dTDP-L-rhamnose. dTDP-L-rhamnose + NADP+ <=> dTDP-4-dehydro-beta-L-rhamnose + NADPH + H+ (R02777, EC 1.1.1.133). Catalysed by dTDP-4-dehydrorhamnose 3,5-epimerase/reductase: rmlD.

## Further reactions
  UDP-glucose => UDP-glucuronate. UDP-glucose + H2O + 2 NAD+ <=> UDP-glucuronate + 2 NADH + 2 H+ (R00286, EC 1.1.1.22). Catalysed by UDPglucose 6-dehydrogenase: CDHC03_2034.
  D-Glucose 1-phosphate <=> UDP-glucose. UTP + D-Glucose 1-phosphate <=> Diphosphate + UDP-glucose (R00289, EC 2.7.7.9). Catalysed by UTP--glucose-1-phosphate uridylyltransferase: galU (CDHC03_0773).
  N-Acetyl-alpha-D-glucosamine 1-phosphate => UDP-N-acetyl-alpha-D-glucosamine. UTP + N-Acetyl-alpha-D-glucosamine 1-phosphate <=> Diphosphate + UDP-N-acetyl-alpha-D-glucosamine (R00416, EC 2.7.7.23). Catalysed by bifunctional UDP-N-acetylglucosamine pyrophosphorylase / glucosamine-1-phosphate N-acetyltransferase: glmU (CDHC03_0809).

## Other genes on the map
  galE (CDHC03_1337): UDP-glucose 4-epimerase [K01784; EC 5.1.3.2]
  glf (CDHC03_2089): UDP-galactopyranose mutase [K01854; EC 5.4.99.9]
  manA (CDHC03_0614): putative mannose-phosphate isomerase [K01809; EC 5.3.1.8]
  pmmB (CDHC03_0207): phosphomannomutase [K01840; EC 5.4.2.8]
  pmmA (CDHC03_0612): phosphomannomutase [K01840; EC 5.4.2.8]

Name of this pathway: O-Antigen nucleotide sugar biosynthesis - Corynebacterium diphtheriae HC03
KEGG pathway cdr00541
Class: Metabolism > Glycan biosynthesis and metabolism

## Modules complete in this genome
  dTDP-L-Rha biosynthesis, Glc-1P => dTDP-L-Rha (M00793)
